Isopentenyl diphosphate biosynthesis via DXP pathway in Sulfobacillus thermosulfidooxidans DSM 9293

Class: Isoprenoid biosynthesis. Proteins placed by automatic annotation (unreviewed entries).

Sub-pathway: isopentenyl diphosphate from 1-deoxy-D-xylulose 5-phosphate
Step 1 of 6: 1-deoxy-D-xylulose-5-phosphate reductoisomerase (EC 1.1.1.267). Genes: dxr (SAMN00768000_2894, A0A1W1WK97)
  2-C-methyl-D-erythritol 4-phosphate + NADP(+) = 1-deoxy-D-xylulose 5-phosphate + NADPH + H(+) [RHEA:13717]
Step 2 of 6: 2-C-methyl-D-erythritol 4-phosphate cytidylyltransferase (EC 2.7.7.60). Genes: SAMN00768000_0860 (A0A1W1WA34)
  2-C-methyl-D-erythritol 4-phosphate + CTP + H(+) = 4-CDP-2-C-methyl-D-erythritol + diphosphate [RHEA:13429]
Step 3 of 6: 4-(cytidine 5'-diphospho)-2-C-methyl-D-erythritol kinase (EC 2.7.1.148). Genes: ispE (SAMN00768000_0977, A0A1W1WAA9)
  4-CDP-2-C-methyl-D-erythritol + ATP = 4-CDP-2-C-methyl-D-erythritol 2-phosphate + ADP + H(+) [RHEA:18437]
Step 4 of 6: 2-C-methyl-D-erythritol 2,4-cyclodiphosphate synthase (EC 4.6.1.12). Genes: ispF (SAMN00768000_0859, A0A1W1W9P5)
  4-CDP-2-C-methyl-D-erythritol 2-phosphate = 2-C-methyl-D-erythritol 2,4-cyclic diphosphate + CMP [RHEA:23864]
Step 5 of 6: (E)-4-hydroxy-3-methylbut-2-enyl-diphosphate synthase (flavodoxin) (EC 1.17.7.3). Genes: ispG (SAMN00768000_2896, A0A1W1WJU1)
  (2E)-4-hydroxy-3-methylbut-2-enyl diphosphate + oxidized [flavodoxin] + H2O + 2 H(+) = 2-C-methyl-D-erythritol 2,4-cyclic diphosphate + reduced [flavodoxin] [RHEA:43604]
Step 6 of 6: 4-hydroxy-3-methylbut-2-enyl diphosphate reductase (EC 1.17.7.4). Genes: ispH (SAMN00768000_2118, A0A1W1WGD3)
  isopentenyl diphosphate + 2 oxidized [2Fe-2S]-[ferredoxin] + H2O = (2E)-4-hydroxy-3-methylbut-2-enyl diphosphate + 2 reduced [2Fe-2S]-[ferredoxin] + 2 H(+) [RHEA:24488]
  dimethylallyl diphosphate + 2 oxidized [2Fe-2S]-[ferredoxin] + H2O = (2E)-4-hydroxy-3-methylbut-2-enyl diphosphate + 2 reduced [2Fe-2S]-[ferredoxin] + 2 H(+) [RHEA:24825]
